Gpr62
Organism: Rattus norvegicus

Ligands in cell-cell communication lists:
1. C1qa (Complement C1q subcomponent subunit A): listed by ConnectomeDB2025; inferred from the human pair; PMID 32894219
2. C1qb (Complement C1q subcomponent subunit B): listed by ConnectomeDB2025; inferred from the human pair; PMID 32894219
3. C1qc (Complement C1q subcomponent subunit C): listed by ConnectomeDB2025; inferred from the human pair; PMID 32894219